Target: IPO5
Organism: Homo sapiens
Evidence: text mining, prediction, high-throughput screens or automatic expansion of pathway diagrams; not curated as such by hand
Identifier: O00410
Protein name: Importin-5

Text-mined or predicted regulation:
- E2F4 (Transcription factor E2F4) regulates transcription of IPO5 [HTRIdb, PAZAR, DoRothEA confidence D; PMID 17531812]
- Transcription factors without a cited paper, each regulates transcription of IPO5: CEBPA [HOCOMOCO, PAZAR, DoRothEA confidence C]; E2F1, EGR1, ETS1, GATA3, PRDM14, TFAP2C [PAZAR, DoRothEA confidence D]; EP300, FOXA2, HNF4G, RXRA, USF1 [ENCODE-distal]; FOXA1, HNF4A [ENCODE-distal, PAZAR, DoRothEA confidence D]; FOXP1, GLYR1, HES1, RARA, SP4 [ReMap, DoRothEA confidence D]